A KEGG organism pathway
Organism: Apis laboriosa (Himalayan honeybee) (Eukaryotes > Animals > Insects > Hymenoptera)
The steps and any description are KEGG's general ones. This genome's genes are matched to them by orthology.

Interactions and regulation (reference wiring, genes placed by orthology)
* Key: -> activation, -| inhibition, => induced expression, =| repressed expression, --- binding, -+- dissociation, ..> indirect effect, -/- lost interaction, ... state change.
* 122713491 [GNBP3] -> 122710502 [MODSP]
* Pgrp-s2/122717016 [PGRP]/122712161 [PGRP] -> 122710502 [MODSP]
* Pgrp-s2/122717016 [PGRP]/122712161 [PGRP] --- 122720063 [GNBP1]
* 122720063 [GNBP1] -> 122710502 [MODSP]
* spz/spz5/122711919 [SPZ] -> Tl group (Tl, Toll-6, Tollo, Toll-7, 122710410 [TL])
* Tl group -> Myd88
* pll -> cact/122719933 [NFKBIA]/122713401 [NFKBIA] (phosphorylation)
* cact/122719933 [NFKBIA]/122713401 [NFKBIA] --- Dl/122716688 [REL]
* slmb -> cact/122719933 [NFKBIA]/122713401 [NFKBIA] (ubiquitination)
* Dl/122716688 [REL] -> Def2/122719387 [DEF]
* Duox -> Hydrogen peroxide
* Mekk1 -> lic (phosphorylation)
* lic -> 122717314 [P38] (phosphorylation)
* 122717314 [P38] -> Atf-2 (phosphorylation)
* 122716715 [PGRP-LC] -| 122716715 [PGRP-LC]
* 122716715 [PGRP-LC] -> Imd
* Imd -> 122720218 [MAP3K7]
* 122720218 [MAP3K7] -> 122716338 [MAP2K7] (phosphorylation)
* 122720218 [MAP3K7] --- Tab2
* 122716338 [MAP2K7] -> bsk (phosphorylation)
* eff --- Uev1A; Diap2
* Uev1A --- 122719034 [UBE2N]
* Diap2 --- 122719034 [UBE2N]
* Diap2 --- Imd; Dredd (ubiquitination)
* Dredd -> Imd
* Dredd --- Fadd
* Fadd --- Imd
* 122715329 [PIRK] -| 122716715 [PGRP-LC]; Imd
* IKKbeta -> Rel (phosphorylation)
* casp -| Rel
* Rel -> 122716715 [PGRP-LC]; 122715329 [PIRK]

Genes
* 122713491: beta-1,3-glucan-binding protein 1-like [K20692]
* 122720063: beta-1,3-glucan-binding protein-like [K20697]
* 122717016: peptidoglycan recognition protein-like [K01446]
* 122712161: peptidoglycan recognition protein-like isoform X1 [K01446]
* Pgrp-s2 (122712162): peptidoglycan-recognition protein SC2-like [K01446]
* 122710502: modular serine protease-like [K20674; EC 3.4.21.-]
* 122715956: serine protease snake-like isoform X1 [K20675]
* 122711919: LOW QUALITY PROTEIN: uncharacterized protein LOC122711919 [K20694]
* spz (122721023): uncharacterized protein LOC122721023 [K20694]
* spz5 (122711173): protein spaetzle 5-like isoform X1 [K20694]
* Tl (122719841): protein toll [K18809]
* Toll-6 (122710415): toll-like receptor 6 [K18809]
* Tollo (122710414): toll-like receptor Tollo [K18809]
* Toll-7 (122711584): toll-like receptor 7 isoform X1 [K18809]
* 122710410: toll-like receptor Tollo [K18809]
* Myd88 (122712642): myeloid differentiation primary response protein MyD88-A [K04729]
* pll (122720893): serine/threonine-protein kinase pelle [K04730; EC 2.7.11.1]
* cact (122719731): NF-kappa-B inhibitor cactus [K04734]
* 122719933: NF-kappa-B inhibitor cactus-like [K04734]
* 122713401: NF-kappa-B inhibitor cactus-like [K04734]
* 122716688: embryonic polarity protein dorsal-like [K09254]
* Dl (122720028): embryonic polarity protein dorsal-like isoform X1 [K09254]
* slmb (122712814): beta-TrCP isoform X1 [K03362]
* Def2 (122710723): defensin-2 [K20668]
* 122719387: defensin-1 [K20668]
* 122716715: peptidoglycan-recognition protein LA-like [K24075, K24077]
* 122715329: uncharacterized protein LOC122715329 [K20701]
* eff (122719900): ubiquitin-conjugating enzyme E2-17 kDa [K06689; EC 2.3.2.23]
* Diap2 (122720794): death-associated inhibitor of apoptosis 2 [K16060]
* Uev1A (122711261): ubiquitin-conjugating enzyme E2 variant 2 [K10704]
* 122719034: ubiquitin-conjugating enzyme E2 N [K10580; EC 2.3.2.23]
* Imd (122714890): protein immune deficiency [K20699]
* Fadd (122717754): fas-associated death domain protein [K02373]
* Dredd (122718768): caspase-8 [K04398; EC 3.4.22.61]
* 122720218: mitogen-activated protein kinase kinase kinase 7-like [K04427; EC 2.7.11.25]
* Tab2 (122711303): TGF-beta-activated kinase 1 and MAP3K7-binding protein 3 isoform X1 [K04404]
* Mekk1 (122719017): mitogen-activated protein kinase kinase kinase 4 [K04428; EC 2.7.11.25]
* lic (122712477): dual specificity mitogen-activated protein kinase kinase 6 [K04432; EC 2.7.12.2]
* 122717314: mitogen-activated protein kinase p38b-like isoform X1 [K04441; EC 2.7.11.24]
* Atf-2 (122714345): cyclic AMP-dependent transcription factor ATF-2 [K04450]
* Duox (122712686): dual oxidase isoform X1 [K13411; EC 1.6.3.1, 1.11.1.-]
* 122716338: dual specificity mitogen-activated protein kinase kinase hemipterous-like [K04431; EC 2.7.12.2]
* bsk (122716347): stress-activated protein kinase JNK isoform X1 [K04440; EC 2.7.11.24]
* Jra (122713516): transcription factor AP-1 [K04448]
* IKKbeta (122717408): inhibitor of nuclear factor kappa-B kinase subunit beta [K07209; EC 2.7.11.10]
* 122719854: ankyrin-2-like [K09255]
* 122720093: microtubule-associated protein futsch-like isoform X1 [K09255]
* Rel (122714971): nuclear factor NF-kappa-B p100 subunit isoform X1 [K02580]
* casp (122718439): FAS-associated factor 1 isoform X1 [K20703]

This pathway is Toll and Imd signaling pathway - Apis laboriosa (Himalayan honeybee).
KEGG pathway alab04624
Class: Organismal Systems > Immune system
